# Secondary metabolism > phenolics > flavonoid biosynthesis > polyketide/acetate pathway > enoyl-CoA hydratase (ECH)

Organism: Miscanthus sinensis
Source: MapMan bin assignment (PLAZA 5.0)

Genes assigned to this bin (2):
- Misin05G265100
- Misin06G264000

Identifier: 9.2.2.1.1
Parent bin: Secondary metabolism > phenolics > flavonoid biosynthesis > polyketide/acetate pathway
